Mycolic acid biosynthesis in Kribbella amoyensis

Class: Lipid metabolism. Proteins placed by automatic annotation (unreviewed entries).

Member: enoyl-[acyl-carrier-protein] reductase (NADH) (EC 1.3.1.9). Genes: FB561_5052 (A0A561BYE7)
  a 2,3-saturated acyl-[ACP] + NAD(+) = a (2E)-enoyl-[ACP] + NADH + H(+) [RHEA:10240]
